Plcl1
Organism: Mus musculus (translated from human by orthology)
Identifier: Q3USB7
Protein name: Inactive phospholipase C-like protein 1

Regulation collected from pathway and interaction resources:
Prkaca (cAMP-dependent protein kinase catalytic subunit alpha) acts on Plcl1 [Kinexus; PMID 16854455]
Signalling regulators without a cited paper, each activates Plcl1: Mtg1 [Cui2007, Wang]
Foxp3 (Forkhead box protein P3) regulates transcription of Plcl1 [HTRIdb; PMID 20554955]
Phosphorylation at Thr94 by Prkaca [PhosphoSite]
Phosphorylation at Ser96 by Prkaca [PhosphoSite]
Phosphorylation at Thr247 by Prkaca [KEA, PhosphoSite; PMID 16854455]